Amino Acid Metabolism in Streptococcus minor DSM 17118
Subsystem of EMBL GEMs Streptococcus minor DSM 17118, a genome-scale metabolic model of Streptococcus minor DSM 17118. It holds 3 reactions and 2 genes.
The model file names no subsystems; reactions are grouped by the subsystem or pathway that their identifiers have in BiGG, VMH, KEGG or MetaCyc, so a group may be only a fragment of its pathway.

- L-Alanine + H2O + NAD+ -> H+ + NADH + Ammonium + Pyruvate in the cytosol. L-alanine dehydrogenase (EC 1.4.1.1), encoded by WP_018166999.1.
- Glyceraldehyde 3-phosphate + L-Glutamine + Alpha-D-Ribose 5-phosphate -> L-Glutamate + H+ + 3 H2O + Phosphate + Pyridoxal 5'-phosphate in the cytosol. Pyridoxal-5-phosphate synthase, no gene assigned.
- N2-Acetyl-L-ornithine + L-Glutamate <-> N-Acetyl-L-glutamate + Ornithine in the cytosol. Ornithine transacetylase (EC 2.3.1.35), encoded by WP_018167325.1.